L-histidine biosynthesis in Corynebacterium cystitidis DSM 20524

Class: Amino-acid biosynthesis. Proteins placed by automatic annotation (unreviewed entries).

Sub-pathway: L-histidine from 5-phospho-alpha-D-ribose 1-diphosphate
Step 1 of 9: ATP phosphoribosyltransferase (EC 2.4.2.17). Genes: hisG (SAMN05661109_00410, A0A1H9PNQ0)
  1-(5-phospho-beta-D-ribosyl)-ATP + diphosphate = 5-phospho-alpha-D-ribose 1-diphosphate + ATP [RHEA:18473]
Step 2 of 9: phosphoribosyl-ATP diphosphatase (EC 3.6.1.31). Genes: hisE (SAMN05661109_00409, A0A1H9PNP0)
  1-(5-phospho-beta-D-ribosyl)-ATP + H2O = 1-(5-phospho-beta-D-ribosyl)-5'-AMP + diphosphate + H(+) [RHEA:22828]
Step 3 of 9: phosphoribosyl-AMP cyclohydrolase (EC 3.5.4.19); phosphoribosyl-ATP diphosphatase (EC 3.6.1.31). Genes: hisI (SAMN05661109_00104, A0A1H9NUA8)
  1-(5-phospho-beta-D-ribosyl)-5'-AMP + H2O = 1-(5-phospho-beta-D-ribosyl)-5-[(5-phospho-beta-D-ribosylamino)methylideneamino]imidazole-4-carboxamide [RHEA:20049]
  1-(5-phospho-beta-D-ribosyl)-ATP + H2O = 1-(5-phospho-beta-D-ribosyl)-5'-AMP + diphosphate + H(+) [RHEA:22828]
Step 4 of 9: 1-(5-phosphoribosyl)-5-[(5-phosphoribosylamino)methylideneamino]imidazole-4-carboxamide isomerase (EC 5.3.1.16). Genes: hisA (SAMN05661109_00101, A0A1H9NU47)
  1-(5-phospho-beta-D-ribosyl)-5-[(5-phospho-beta-D-ribosylamino)methylideneamino]imidazole-4-carboxamide = 5-[(5-phospho-1-deoxy-D-ribulos-1-ylimino)methylamino]-1-(5-phospho-beta-D-ribosyl)imidazole-4-carboxamide [RHEA:15469]
Step 5 of 9: imidazole glycerol-phosphate synthase (EC 4.3.2.10). Genes: hisF (SAMN05661109_00103, A0A1H9NUT0)
  5-[(5-phospho-1-deoxy-D-ribulos-1-ylimino)methylamino]-1-(5-phospho-beta-D-ribosyl)imidazole-4-carboxamide + L-glutamine = D-erythro-1-(imidazol-4-yl)glycerol 3-phosphate + 5-amino-1-(5-phospho-beta-D-ribosyl)imidazole-4-carboxamide + L-glutamate + H(+) [RHEA:24793]
Step 5 of 9: imidazole glycerol-phosphate synthase (EC 4.3.2.10); glutaminase (EC 3.5.1.2). Genes: hisH (SAMN05661109_00100, A0A1H9NVT7)
  5-[(5-phospho-1-deoxy-D-ribulos-1-ylimino)methylamino]-1-(5-phospho-beta-D-ribosyl)imidazole-4-carboxamide + L-glutamine = D-erythro-1-(imidazol-4-yl)glycerol 3-phosphate + 5-amino-1-(5-phospho-beta-D-ribosyl)imidazole-4-carboxamide + L-glutamate + H(+) [RHEA:24793]
  L-glutamine + H2O = L-glutamate + NH4(+) [RHEA:15889]
Step 6 of 9: imidazoleglycerol-phosphate dehydratase (EC 4.2.1.19). Genes: hisB (SAMN05661109_00096, A0A1H9NVE6)
  D-erythro-1-(imidazol-4-yl)glycerol 3-phosphate = 3-(imidazol-4-yl)-2-oxopropyl phosphate + H2O [RHEA:11040]
Step 7 of 9: histidinol-phosphate transaminase (EC 2.6.1.9). Genes: hisC (SAMN05661109_00095, A0A1H9NTP5), hisC (SAMN05661109_01691, A0A1H9U6W6)
  L-histidinol phosphate + 2-oxoglutarate = 3-(imidazol-4-yl)-2-oxopropyl phosphate + L-glutamate [RHEA:23744]
Step 8 of 9: histidinol-phosphatase (EC 3.1.3.15). Genes: SAMN05661109_02671 (A0A1H9WD51)
  L-histidinol phosphate + H2O = L-histidinol + phosphate [RHEA:14465]
Step 9 of 9: histidinol dehydrogenase (EC 1.1.1.23). Genes: hisD (SAMN05661109_00094, A0A1H9NTN3)
  L-histidinol + 2 NAD(+) + H2O = L-histidine + 2 NADH + 3 H(+) [RHEA:20641]
